Isopentenyl diphosphate biosynthesis via DXP pathway in Paenalicyclobacillus macrosporangiidus

Class: Isoprenoid biosynthesis. Proteins placed by automatic annotation (unreviewed entries).

Sub-pathway: isopentenyl diphosphate from 1-deoxy-D-xylulose 5-phosphate
Step 1 of 6: 1-deoxy-D-xylulose-5-phosphate reductoisomerase (EC 1.1.1.267). Genes: dxr (SAMN05421543_10767, A0A1I7IRN8)
  2-C-methyl-D-erythritol 4-phosphate + NADP(+) = 1-deoxy-D-xylulose 5-phosphate + NADPH + H(+) [RHEA:13717]
Step 3 of 6: 4-(cytidine 5'-diphospho)-2-C-methyl-D-erythritol kinase (EC 2.7.1.148). Genes: ispE (SAMN05421543_11837, A0A1I7KR53)
  4-CDP-2-C-methyl-D-erythritol + ATP = 4-CDP-2-C-methyl-D-erythritol 2-phosphate + ADP + H(+) [RHEA:18437]
Step 4 of 6: 2-C-methyl-D-erythritol 2,4-cyclodiphosphate synthase (EC 4.6.1.12). Genes: ispF (SAMN05421543_10612, A0A1I7I5Q7)
  4-CDP-2-C-methyl-D-erythritol 2-phosphate = 2-C-methyl-D-erythritol 2,4-cyclic diphosphate + CMP [RHEA:23864]
Step 5 of 6: (E)-4-hydroxy-3-methylbut-2-enyl-diphosphate synthase (flavodoxin) (EC 1.17.7.3). Genes: ispG (SAMN05421543_101169, A0A1I7FBW1)
  (2E)-4-hydroxy-3-methylbut-2-enyl diphosphate + oxidized [flavodoxin] + H2O + 2 H(+) = 2-C-methyl-D-erythritol 2,4-cyclic diphosphate + reduced [flavodoxin] [RHEA:43604]
Step 6 of 6: 4-hydroxy-3-methylbut-2-enyl diphosphate reductase (EC 1.17.7.4). Genes: ispH (SAMN05421543_101325, A0A1I7FLB7)
  dimethylallyl diphosphate + 2 oxidized [2Fe-2S]-[ferredoxin] + H2O = (2E)-4-hydroxy-3-methylbut-2-enyl diphosphate + 2 reduced [2Fe-2S]-[ferredoxin] + 2 H(+) [RHEA:24825]
  isopentenyl diphosphate + 2 oxidized [2Fe-2S]-[ferredoxin] + H2O = (2E)-4-hydroxy-3-methylbut-2-enyl diphosphate + 2 reduced [2Fe-2S]-[ferredoxin] + 2 H(+) [RHEA:24488]
